Organism: Selaginella moellendorffii

Inferred computationally, by protein orthology, from the curated rice pathway; names of forms and residue numbers follow that pathway's proteins.

Steps in order:

1. GA14+O2+alpha-ketoglutarate->GA37+CO2+succinate
Reaction: GA14 + O2 + 2OG -> GA37 + CO2 + SUCCA
Location: cytosol
Where:
  GA14 = gibberellin A14
  2OG = 2-oxoglutarate(2-)
  GA37 = gibberellin A37
  SUCCA = succinate(2-)
Leads to: step 2

2. GA37+alpha-ketoglutarate+O2->GA36+succinate+CO2+H2O
Reaction: GA37 + 2OG + O2 -> GA36 + SUCCA + CO2 + H2O
Location: cytosol
Where:
  GA36 = gibberellin A36
Leads to: step 3

3. GA36+O2+alpha-ketoglutarate->GA4+succinate+CO2
Reaction: GA36 + O2 + 2OG -> GA4 + SUCCA + CO2
Location: cytosol
Where:
  GA4 = gibberellin A4

Name of the pathway: Gibberellin biosynthesis II (early C-3 hydroxylation)
Plant Reactome R-SMO-1119377; GO: gibberellin biosynthetic process (GO:0009686)

Parent pathway: Hormone signaling, transport, and metabolism